Cyanoamino acid metabolism - Roseovarius pelagicus
KEGG pathway rpel00460
Organism: Roseovarius pelagicus (Prokaryotes > Bacteria > Alphaproteobacteria > Roseovarius)
Projected from a reference pathway through KEGG orthologs, so not all of it need apply to this organism.
Class: Metabolism > Metabolism of other amino acids

Reactions:
* L-Asparagine => L-Aspartate. L-Asparagine + H2O <=> L-Aspartate + Ammonia (R00485, EC 3.5.1.1). Catalysed by L-asparaginase: N7U68_12585.
* 3-Cyano-L-alanine => gamma-Glutamyl-beta-cyanoalanine. 3-Cyano-L-alanine + L-Glutamate <=> gamma-Glutamyl-beta-cyanoalanine + H2O (R03970, EC 2.3.2.2). Catalysed by gamma-glutamyltranspeptidase / glutathione hydrolase: ggt (N7U68_03750), N7U68_15315, N7U68_19210.
* 3-Aminopropiononitrile => gamma-Glutamyl-beta-aminopropiononitrile. 3-Aminopropiononitrile + L-Glutamate <=> gamma-Glutamyl-beta-aminopropiononitrile + H2O (R03971, EC 2.3.2.2). Catalysed by gamma-glutamyltranspeptidase / glutathione hydrolase: ggt, N7U68_15315, N7U68_19210.
* Glycine <=> L-Serine. 5,10-Methylenetetrahydrofolate + Glycine + H2O <=> Tetrahydrofolate + L-Serine (R00945, EC 2.1.2.1). Catalysed by glycine hydroxymethyltransferase: N7U68_01245, N7U68_17835.
